Pyridoxal 5'-phosphate biosynthesis in Fusarium acutatum

Class: Cofactor biosynthesis. Proteins placed by automatic annotation (unreviewed entries).

Member: pyridoxal 5'-phosphate synthase (glutamine hydrolyzing) (EC 4.3.3.6). Genes: FACUT_12235 (A0A8H4JBH8)
  aldehydo-D-ribose 5-phosphate + D-glyceraldehyde 3-phosphate + L-glutamine = pyridoxal 5'-phosphate + L-glutamate + phosphate + 3 H2O + H(+) [RHEA:31507]
